Organism: Microbacterium rhizomatis. Proteins placed by automatic annotation (unreviewed entries).

Sub-pathway: L-glutamate 5-semialdehyde from L-glutamate
Step 1 of 2: glutamate 5-kinase (EC 2.7.2.11). Genes: proB (F6B43_01750, A0A5J5J6E8)
  L-glutamate + ATP = L-glutamyl 5-phosphate + ADP [RHEA:14877]
Step 2 of 2: glutamate-5-semialdehyde dehydrogenase (EC 1.2.1.41). Genes: proA (F6B43_01755, A0A5J5J4S3)
  L-glutamate 5-semialdehyde + phosphate + NADP(+) = L-glutamyl 5-phosphate + NADPH + H(+) [RHEA:19541]

Sub-pathway: L-proline from L-glutamate 5-semialdehyde
Step 1 of 1: pyrroline-5-carboxylate reductase (EC 1.5.1.2). Genes: proC (F6B43_08025, A0A5J5J649)
  L-proline + NAD(+) = (S)-1-pyrroline-5-carboxylate + NADH + 2 H(+) [RHEA:14105]
  L-proline + NADP(+) = (S)-1-pyrroline-5-carboxylate + NADPH + 2 H(+) [RHEA:14109]

Not placed at a step:
Other members. Genes: rocD (F6B43_12290, A0A5J5J127)

Pathway: L-proline biosynthesis (amino-acid biosynthesis) in Microbacterium rhizomatis.
